Lysine biosynthesis in Micromonospora nigra DSM 43818
Subsystem of EMBL GEMs Micromonospora nigra DSM 43818, a genome-scale metabolic model of Micromonospora nigra DSM 43818. It holds 3 reactions and 2 genes.
The model file names no subsystems; reactions are grouped by the subsystem or pathway that their identifiers have in BiGG, VMH, KEGG or MetaCyc, so a group may be only a fragment of its pathway.

reaction | equation | compartment | EC | gene rule | PMID
THPAT: L-2,3,4,5-tetrahydrodipicolinate N2-acetyltransferase | Acetyl-CoA + H2O + 2,3,4,5-Tetrahydrodipicolinate → CoA + N-Acetyl-L-2-amino-6-oxopimelate | cytosol | 2.3.1.89 | WP_091086653.1 | -
ADAPAT: E N-acetyl-L,L-diaminopimelate aminotransferase | L-Glutamate + N-Acetyl-L-2-amino-6-oxopimelate ⇌ 2-Oxoglutarate + N6-Acetyl-LL-2,6-diaminoheptanedioate | cytosol | 2.6.1.- | WP_091080812.1 | -
DAPDA: N-acetyl-L,L-diaminopimelate deacetylase | H2O + N6-Acetyl-LL-2,6-diaminoheptanedioate ⇌ LL-2,6-Diaminoheptanedioate + Acetate | cytosol | 3.5.1.47 | - | -